Organism: Arabidopsis lyrata
Source: AlyrataCyc enzyme list, placed on PMN pathways by enzyme name (computationally predicted pathway/genome database)

Steps:
1. L-asparagine + H2O => L-aspartate + ammonium (EC 3.5.1.38, 3.5.1.1; location: periplasm (sensu Gram-negative Bacteria), cytosol)
   enzyme: asparaginase, encoded by AL6G33310, AL6G52840, AL3G28830, AL6G18470
   enzyme: L-asparaginase, encoded by AL8G38240, AL365U10020

Genes (6): AL6G33310, AL6G52840, AL3G28830, AL8G38240, AL365U10020, AL6G18470

Pathway name: L-asparagine degradation I

Identifier: ASPARAGINE-DEG1-PWY
Pathway class: L-asparagine Degradation
Evidence in the reference record: experimental

Summary (from the reference record of this pathway):
Asparagine is the first amino acid discovered in plants. It is the major nitrogen transport and storage compound. In plants, asparagine is further metabolized in two routes, via asparaginase (see asparagine degradation I) or asparagine aminotransferase (see asparagine degradation II). Studies in pea suggested that the predominant route differs in different tissues. The asparaginase pathway predominates in seeds, whereas the aminotransferase pathway predominates in leaves. In the asparaginase pathway, as depicted here, asparagine is deaminated to release aspartate and ammonia. The liberated ammonia is reassimilated and utilized in synthesis of all nitrogen-containing-compounds of the cell and in particular the amino acids. In plants, there is no evidence that the other product aspartate is further metabolized to phosphoenolpyruvate as depicted in the MetaCyc human pathway (asparagine degradation I).
